EMBL GEMs Pedobacter ruber DSM 24536: Lipopolysaccharide Biosynthesis / Recycling
Organism: Pedobacter ruber DSM 24536
43 reactions and 22 genes.
The model file names no subsystems; reactions are grouped by the subsystem or pathway that their identifiers have in BiGG, VMH, KEGG or MetaCyc, so a group may be only a fragment of its pathway.

- D-Arabinose 5-phosphate + H2O + Phosphoenolpyruvate → 3-Deoxy-D-manno-octulosonate 8-phosphate + Phosphate in the cytosol. 3-deoxy -D-manno-octulosonic -acid 8-phosphate synthase (EC 2.5.1.55), encoded by WP_090703845.1.
- H2O + 3-Deoxy-D-manno-octulosonate 8-phosphate → 3-Deoxy-D-manno-2-octulosonate + Phosphate in the cytosol. 3-deoxy-manno-octulosonate-8-phosphatase (EC 3.1.3.45), encoded by WP_090698907.1.
- CTP + 3-Deoxy-D-manno-2-octulosonate → CMP-3-deoxy-D-manno-octulosonate + Diphosphate in the cytosol. 3-deoxy-manno-octulosonate cytidylyltransferase (EC 2.7.7.38), encoded by WP_090697964.1.
- CMP-3-deoxy-D-manno-octulosonate + 2,3,2'3'-Tetrakis(beta-hydroxymyristoyl)-D-glucosaminyl-1,6-beta-D-glucosamine 1,4'-bisphosphate → CMP + H+ + KDO-lipid IV(A) in the cytosol. 3-deoxy-D-manno-octulosonic acid transferase (EC 2.4.99.12), encoded by WP_090704216.1.
- CMP-3-deoxy-D-manno-octulosonate + KDO-lipid IV(A) → CMP + H+ + KDO(2)-lipid IV(A) in the cytosol. 3-deoxy-D-manno-octulosonic acid transferase (EC 2.4.99.13), encoded by WP_090704216.1.
- CMP-3-deoxy-D-manno-octulosonate + KDO-lipid IV(A) (glucosediaminyl) → CMP + H+ + KDO(2)-lipid IV(A) (glucosediaminyl) in the cytosol. 3-deoxy-D-manno-octulosonic acid transferase (glucosediaminyl), no gene assigned.
- Dodecanoyl-ACP (n-C12:0ACP) + KDO(2)-lipid IV(A) (glucosediaminyl) → Acyl carrier protein + KDO(2)-lipid IV(A) with laurate (glucosediaminyl) in the cytosol. Endotoxin Synthesis (lauroyl transferase) (glucosediaminyl), no gene assigned.
- (R)-3-Hydroxytetradecanoyl-[acyl-carrier protein] + UDP-N-acetyl-D-glucosamine ⇌ Acyl carrier protein + UDP-3-O-(3-hydroxytetradecanoyl)-N-acetylglucosamine in the cytosol. UDP-N-acetylglucosamine acyltransferase (EC 2.3.1.129), encoded by WP_090703131.1 or (WP_008508386.1 and WP_090703131.1).
- (R)-3-Hydroxytetradecanoyl-[acyl-carrier protein] + UDP-2-N-acetylglucose-2,3-diamine ⇌ Acyl carrier protein + H+ + UDP-3-N-(3-hydroxytetradecanoyl)-2-N-acetylglucosediamine in the cytosol. UDP-2-N-acetylglucose-2,3-diamine acyltransferase, encoded by WP_090703131.1.
- H2O + UDP-3-N-(3-hydroxytetradecanoyl)-2-N-acetylglucosediamine → Acetate + UDP-3-N-(3-hydroxytetradecanoyl)-glucose-2,3-diamine in the cytosol. UDP-3-N-2-N-acetylglucosediamine deacetylase, no gene assigned.
- (R)-3-Hydroxytetradecanoyl-[acyl-carrier protein] + UDP-3-N-(3-hydroxytetradecanoyl)-glucose-2,3-diamine → Acyl carrier protein + H+ + UDP-2,3-bis(3-hydroxytetradecanoyl)glucosediamine in the cytosol. UDP-3-N-(3-hydroxymyristoyl)glucosediamine 2-N-acyltransferase, encoded by WP_090703137.1.
- 2,3-Bis(3-hydroxytetradecanoyl)-beta-D-glucosediamine 1-phosphate + UDP-2,3-bis(3-hydroxytetradecanoyl)glucosediamine → H+ + UDP + Lipid A Disaccharide (glucosediaminyl) in the cytosol. Lipid A disaccaride synthase (glucosediaminyl), encoded by WP_090706327.1.
- ATP + Lipid A Disaccharide (glucosediaminyl) → ADP + H+ + 2,3,2'3'-Tetrakis(beta-hydroxymyristoyl)-D-glucosaminyl-1,6-beta-D-glucosediaminyl 1,4'-bisphosphate in the cytosol. Tetraacyldisaccharide 4'kinase (glucosediaminyl), encoded by WP_090704569.1.
- CMP-3-deoxy-D-manno-octulosonate + 2,3,2'3'-Tetrakis(beta-hydroxymyristoyl)-D-glucosaminyl-1,6-beta-D-glucosediaminyl 1,4'-bisphosphate → CMP + H+ + KDO-lipid IV(A) (glucosediaminyl) in the cytosol. 3-deoxy-D-manno-octulosonic acid transferase (glucosediaminyl), no gene assigned.
- H2O + UDP-2,3-bis(3-hydroxytetradecanoyl)glucosediamine → 2 H+ + UMP + 2,3-Bis(3-hydroxytetradecanoyl)-beta-D-glucosediamine 1-phosphate in the cytosol. UDP-N-2,N-3-di-(3-hydroxyacyl)glucosediamine pyrophosphatase, no gene assigned.
- H2O + UDP-3-O-(3-hydroxytetradecanoyl)-N-acetylglucosamine → Acetate + UDP-3-O-(3-hydroxytetradecanoyl)-D-glucosamine in the cytosol. UDP-3-O-acetylglucosamine deacetylase (EC 3.5.1.108), encoded by WP_090703134.1.
- (R)-3-Hydroxytetradecanoyl-[acyl-carrier protein] + UDP-3-O-(3-hydroxytetradecanoyl)-D-glucosamine → Acyl carrier protein + H+ + UDP-2,3-bis(3-hydroxytetradecanoyl)glucosamine in the cytosol. UDP-3-O-(3-hydroxymyristoyl)glucosamine acyltransferase (EC 2.3.1.191), encoded by WP_090703137.1.
- 2,3-Bis(3-hydroxytetradecanoyl)-beta-D-glucosaminyl 1-phosphate + UDP-2,3-bis(3-hydroxytetradecanoyl)glucosamine → H+ + Lipid A Disaccharide + UDP in the cytosol. Lipid A disaccaride synthase (EC 2.4.1.182), encoded by WP_090706327.1.
- ATP + Lipid A Disaccharide → ADP + H+ + 2,3,2'3'-Tetrakis(beta-hydroxymyristoyl)-D-glucosaminyl-1,6-beta-D-glucosamine 1,4'-bisphosphate in the cytosol. Tetraacyldisaccharide 4'kinase (EC 2.7.1.130), encoded by WP_090704569.1.
- H2O + UDP-2,3-bis(3-hydroxytetradecanoyl)glucosamine → 2 H+ + 2,3-Bis(3-hydroxytetradecanoyl)-beta-D-glucosaminyl 1-phosphate + UMP in the cytosol. UDP-sugar hydrolase (EC 3.6.1.54), no gene assigned.
- Myristoyl-ACP (n-C14:0ACP) + KDO(2)-lipid IV(A) with laurate (glucosediaminyl) → Acyl carrier protein + KDO(2)-lipid (A) (glucosediaminyl) in the cytosol. Endotoxin Synthesis (myristoyl transferase) (glucosediaminyl), no gene assigned.
- ADP-L-glycero-D-manno-heptose + KDO(2)-lipid (A) (glucosediaminyl) → ADP + H+ + Heptosyl-kdo2-lipidA (glucosediaminyl) in the cytosol. Heptosyltransferase I (LPS core synthesis) (glucosediaminyl), no gene assigned.
- ADP-L-glycero-D-manno-heptose + Heptosyl-kdo2-lipidA (glucosediaminyl) → ADP + H+ + Heptosyl-heptosyl-kdo2-lipidA (glucosediaminyl) in the cytosol. Heptosyltransferase II (LPS core synthesis) (glucosediaminyl), encoded by WP_090701890.1.
- UDPglucose + Heptosyl-heptosyl-kdo2-lipidA (glucosediaminyl) → H+ + UDP + Glucosyl-heptosyl-heptosyl-kdo2-lipidA (glucosediamine) in the cytosol. Glucosyltransferase (LPS core synthesis) (glucosediamine) (glucosyl-(1->4Hep1)-heptosyl-(1->3)-heptosyl-(1->5)-kdo2-lipidA), no gene assigned.
- ADP-L-glycero-D-manno-heptose + Glucosyl-heptosyl-heptosyl-kdo2-lipidA (glucosediamine) → ADP + H+ + Heptosyl-glucosyl-heptosyl-heptosyl-kdo2-lipidA (glucosediamine) in the cytosol. Heptosyltransferase (LPS core synthesis) (glucosediamine) (heptosyl-(1->3Hep2)-glucosyl-(1->4Hep1)-heptosyl-(1->3)-heptosyl-(1->5)-kdo2-lipidA), no gene assigned.
- ATP [cytosol] + H2O [cytosol] + Heptosyl-glucosyl-heptosyl-heptosyl-kdo2-lipidA (glucosediamine) [cytosol] → ADP [cytosol] + H+ [cytosol] + Phosphate [cytosol] + Heptosyl-glucosyl-heptosyl-heptosyl-kdo2-lipidA (glucosediamine) [periplasm]. Geobacter metallireucens modelified lipid A transport via ABC system (periplasm), encoded by WP_090702594.1.
- Undecaprenyl phosphate-4-amino-4-deoxy-L-arabinose + Heptosyl-glucosyl-heptosyl-heptosyl-kdo2-lipidA (glucosediamine) → Undecaprenyl phosphate + 4-Amino-4-deoxy-L-arabinose modified core oligosaccharide lipid A (G. metallireducens, variant 2) in the periplasm. 4-amino-4-deoxy-L-arabinotransferase (LPS lipid A modification, periplasmic face of membrane)), encoded by WP_090700722.1.
- ATP [cytosol] + H2O [cytosol] + 4-Amino-4-deoxy-L-arabinose modified core oligosaccharide lipid A (G. metallireducens, variant 2) [periplasm] → ADP [cytosol] + H+ [cytosol] + Phosphate [cytosol] + 4-Amino-4-deoxy-L-arabinose modified core oligosaccharide lipid A (G. metallireducens, variant 2) [extracellular space]. G. metallireducens core lipid A transport via ABC system (periplasm to extracellular), no gene assigned.
- Undecaprenyl phosphate [periplasm] → Undecaprenyl phosphate [cytosol]. Undecaprenyl phosphate transport (cytoplasm to periplasm), no gene assigned.
- Undecaprenyl phosphate + UDPgalactose → UMP + Undecaprenyl-diphosphate-galactose in the cytosol. Galactosyltransferase LPS O antigen biosynthesis, no gene assigned.
- DTDP-L-rhamnose + Undecaprenyl-diphosphate-galactose → DTDP + H+ + Undecaprenyl-diphosphate-galactose-rhamnose in the cytosol. Rhamnosyl transferase LPS O antigen biosynthesis, no gene assigned.
- GDP-D-mannose + Undecaprenyl-diphosphate-galactose-rhamnose → GDP + H+ + Undecaprenyl-diphosphate-galactose-rhamnose-mannose in the cytosol. Mannosyl transferase LPS O antigen biosynthesis, no gene assigned.
- Undecaprenyl-diphosphate-galactose-rhamnose-mannose + CDP-abequose → CDP + H+ + Undecaprenyl diphosphate galactose-rhamnose-mannose-abequose in the cytosol. Abequosyl transferase LPS O antigen biosynthesis, no gene assigned.
- Sedoheptulose 7-phosphate → D-Glycero-D-manno-heptose 7-phosphate in the cytosol. Sedoheptulose 7-phosphate isomerase (EC 5.3.1.28), encoded by WP_090703309.1.
- ATP + D-Glycero-D-manno-heptose 7-phosphate → ADP + D-Glycero-D-manno-heptose 1,7-bisphosphate + H+ in the cytosol. D-glycero-D-manno-heptose 7-phosphate kinase, encoded by WP_090698000.1.
- D-Glycero-D-manno-heptose 1,7-bisphosphate + H2O → D-Glycero-D-manno-heptose 1-phosphate + Phosphate in the cytosol. D-glycero-D-manno-heptose 1,7-bisphosphate phosphatase, encoded by WP_090706454.1.
- ATP + D-Glycero-D-manno-heptose 1-phosphate + H+ → ADP-D-glycero-D-manno-heptose + Diphosphate in the cytosol. D-glycero-D-manno-hepose 1-phosphate adenyltransferase (EC 2.7.7.70), encoded by WP_090698000.1.
- ADP-D-glycero-D-manno-heptose → ADP-L-glycero-D-manno-heptose in the cytosol. ADP-D-glycero-D-manno-heptose epimerase (EC 5.1.3.20), encoded by WP_090701315.1 or WP_090705267.1.
- NAD+ + UDP-N-acetyl-D-glucosamine ⇌ H+ + NADH + UDP-2-acetamido-2-deoxy-alpha-D-ribo-hexopyranos-3-ulose in the cytosol. UDP-N-acetylglucosamine 3-dehydrogenase, NAD-dependent, encoded by WP_090704551.1.
- L-Glutamate + UDP-2-acetamido-2-deoxy-alpha-D-ribo-hexopyranos-3-ulose ⇌ 2-Oxoglutarate + UDP-2-N-acetylglucose-2,3-diamine in the cytosol. UDP-2-acetamido-2-deoxy-alpha-D-ribo-hexopyranos-3-ulose 3-aminotransferase, encoded by WP_090702194.1.
- L-Glutamate + UDP-4-keto-pyranose ⇌ 2-Oxoglutarate + Uridine 5''-diphospho-{beta}-4-deoxy-4-amino-L-arabinose in the cytosol. UDP-4''-ketopentose:UDP-4-amino-4-deoxy-L-arabinose aminotransferase (EC 2.6.1.87), encoded by WP_090702205.1 or WP_090706223.1.
- NAD+ + UDP-D-glucuronate → CO2 + NADH + UDP-4-keto-pyranose in the cytosol. UDP-glucuronate C-4'' decarboxylase (EC 1.1.1.305), no gene assigned.
- Undecaprenyl phosphate-4-amino-4-deoxy-L-arabinose [cytosol] → Undecaprenyl phosphate-4-amino-4-deoxy-L-arabinose [periplasm]. Transport (cytoplasm to periplasm), no gene assigned.

Genes: WP_090701315.1, WP_090705267.1, WP_090702594.1, WP_090698000.1, WP_090706454.1, WP_090701890.1, WP_090697964.1, WP_090698907.1, WP_090703845.1, WP_090700722.1, WP_090706327.1, WP_090704216.1, WP_090703309.1, WP_090704569.1, WP_090703137.1, WP_090704551.1, WP_090702194.1, WP_090703131.1, WP_008508386.1, WP_090702205.1, WP_090706223.1, WP_090703134.1